Efferocytosis - Helicobacter bilis
KEGG pathway hbl04148
Organism: Helicobacter bilis (Prokaryotes > Bacteria > Campylobacterota > Helicobacter)
The steps and any description are KEGG's general ones. This genome's genes are matched to them by orthology.
Class: Cellular Processes > Transport and catabolism

[Genes]
* XJ32_09100: arginase [K01476; EC 3.5.3.1]
* XJ32_08840: ubiquinol cytochrome C oxidoreductase [K00411; EC 7.1.1.8]
